A KEGG organism pathway
Organism: Microbacterium oxydans (Prokaryotes > Bacteria > Actinomycetota > Microbacterium)
Projected from a reference pathway through KEGG orthologs, so not all of it need apply to this organism.

[Reaction sequence 1]
(1) D-Glucose 1-phosphate => dTDP-glucose. dTTP + D-Glucose 1-phosphate <=> Diphosphate + dTDP-glucose (R02328, EC 2.7.7.24). Catalysed by glucose-1-phosphate thymidylyltransferase: rmlA_1 (CVS54_02374), rmlA_2 (CVS54_02404).
(2) dTDP-glucose => dTDP-4-oxo-6-deoxy-D-glucose. dTDP-glucose <=> dTDP-4-oxo-6-deoxy-D-glucose + H2O (R06513, EC 4.2.1.46). Catalysed by dTDP-glucose 4,6-dehydratase: rmlB_1 (CVS54_02375), rmlB_2 (CVS54_02405).
(3) dTDP-4-oxo-6-deoxy-D-glucose <=> dTDP-4-dehydro-beta-L-rhamnose (R06514, EC 5.1.3.13). Catalysed by dTDP-4-dehydrorhamnose 3,5-epimerase/reductase: rfbC_1 (CVS54_02376), rfbC_2 (CVS54_02406).
(4) dTDP-4-dehydro-beta-L-rhamnose => dTDP-L-rhamnose. dTDP-L-rhamnose + NADP+ <=> dTDP-4-dehydro-beta-L-rhamnose + NADPH + H+ (R02777, EC 1.1.1.133). Catalysed by dTDP-4-dehydrorhamnose 3,5-epimerase/reductase: rfbC_1, rfbC_2.

[Further reactions]
- UDP-N-acetyl-alpha-D-glucosamine => UDP-2-acetamido-2,6-dideoxy-beta-L-arabino-hexos-4-ulose. UDP-N-acetyl-alpha-D-glucosamine <=> UDP-2-acetamido-2,6-dideoxy-beta-L-arabino-hexos-4-ulose + H2O (R09697, EC 4.2.1.115). Catalysed by UDP-N-acetylglucosamine 4,6-dehydratase: pseB (CVS54_02360).
- UDP-glucose => UDP-glucuronate. UDP-glucose + H2O + 2 NAD+ <=> UDP-glucuronate + 2 NADH + 2 H+ (R00286, EC 1.1.1.22). Catalysed by UDPglucose 6-dehydrogenase: tuaD (CVS54_02149).
- N-Acetyl-D-mannosamine 6-phosphate <=> N-Acetylneuraminate 9-phosphate. N-Acetylneuraminate 9-phosphate + Orthophosphate <=> N-Acetyl-D-mannosamine 6-phosphate + Phosphoenolpyruvate + H2O (R04435, EC 2.5.1.56). Catalysed by N-acetylneuraminate synthase: legI (CVS54_03075).
- D-glycero-beta-D-manno-Heptose 7-phosphate => D-glycero-beta-D-manno-Heptose 1,7-bisphosphate. ATP + D-glycero-beta-D-manno-Heptose 7-phosphate <=> ADP + D-glycero-beta-D-manno-Heptose 1,7-bisphosphate (R05646, EC 2.7.1.167). Catalysed by D-beta-D-heptose 7-phosphate kinase / D-beta-D-heptose 1-phosphate adenosyltransferase: hldE (CVS54_00376).
- D-glycero-beta-D-manno-Heptose 1-phosphate => ADP-D-glycero-beta-D-manno-heptose. ATP + D-glycero-beta-D-manno-Heptose 1-phosphate <=> Diphosphate + ADP-D-glycero-beta-D-manno-heptose (R05644, EC 2.7.7.70). Catalysed by D-beta-D-heptose 7-phosphate kinase / D-beta-D-heptose 1-phosphate adenosyltransferase: hldE.
- UDP-N-acetyl-alpha-D-glucosamine => UDP-N-acetyl-2-amino-2-deoxy-D-glucuronate. UDP-N-acetyl-alpha-D-glucosamine + 2 NAD+ + H2O <=> UDP-N-acetyl-2-amino-2-deoxy-D-glucuronate + 2 NADH + 2 H+ (R00421, EC 1.1.1.136). Catalysed by UDP-N-acetyl-D-glucosamine dehydrogenase: wbpA (CVS54_03015).
- N-Acetyl-D-mannosamine => N-Acetylneuraminate. N-Acetylneuraminate + Orthophosphate <=> N-Acetyl-D-mannosamine + Phosphoenolpyruvate + H2O (R01804, EC 2.5.1.56). Catalysed by N-acetylneuraminate synthase: legI.
- UDP-N-acetyl-alpha-D-glucosamine <=> UDP-N-acetyl-D-mannosamine (R00420, EC 5.1.3.14). Catalysed by UDP-N-acetylglucosamine 2-epimerase (non-hydrolysing): wbpI (CVS54_00196).
- D-Mannose 1-phosphate <=> GDP-mannose. GTP + D-Mannose 1-phosphate <=> Diphosphate + GDP-mannose (R00885, EC 2.7.7.13). Catalysed by mannose-1-phosphate guanylyltransferase: rfbM (CVS54_01231).
- D-Glucose 1-phosphate <=> UDP-glucose. UTP + D-Glucose 1-phosphate <=> Diphosphate + UDP-glucose (R00289, EC 2.7.7.9). Catalysed by UTP--glucose-1-phosphate uridylyltransferase: gtaB (CVS54_02746).
- N-Acetyl-alpha-D-glucosamine 1-phosphate => UDP-N-acetyl-alpha-D-glucosamine. UTP + N-Acetyl-alpha-D-glucosamine 1-phosphate <=> Diphosphate + UDP-N-acetyl-alpha-D-glucosamine (R00416, EC 2.7.7.23). Catalysed by bifunctional UDP-N-acetylglucosamine pyrophosphorylase / glucosamine-1-phosphate N-acetyltransferase: glmU_1 (CVS54_01186).

Name of this pathway: O-Antigen nucleotide sugar biosynthesis - Microbacterium oxydans
KEGG pathway moy00541
Class: Metabolism > Glycan biosynthesis and metabolism

[Modules complete in this genome]
- dTDP-L-Rha biosynthesis, Glc-1P => dTDP-L-Rha (M00793)
